Organism: Carpinus fangiana
Source: MapMan bin assignment (PLAZA 5.0)

Genes assigned to this bin (10):
Cfa000043, Cfa004807, Cfa006985, Cfa011939, Cfa013420, Cfa013825, Cfa016197, Cfa016918, Cfa026348, Cfa026434

MapMan bin: Solute transport > carrier-mediated transport > OPT family > oligopeptide transporter (OPT)
Identifier: 24.2.10.2
Parent bin: Solute transport > carrier-mediated transport > OPT family
